# Glycolysis / Gluconeogenesis - Corynebacterium pseudogenitalium
KEGG pathway cpsl00010
Organism: Corynebacterium pseudogenitalium (Prokaryotes > Bacteria > Actinomycetota > Corynebacterium)
Genes are placed on KEGG's reference pathway by orthology. The organism may not use every step.
Class: Metabolism > Carbohydrate metabolism

Glycolysis is the process of converting glucose into pyruvate and generating small amounts of ATP (energy) and NADH (reducing power). It is a central pathway that produces important precursor metabolites: six-carbon compounds of glucose-6P and fructose-6P and three-carbon compounds of glycerone-P, glyceraldehyde-3P, glycerate-3P, phosphoenolpyruvate, and pyruvate. Acetyl-CoA, another important precursor metabolite, is produced by oxidative decarboxylation of pyruvate. When the enzyme genes of this pathway are examined in completely sequenced genomes, the reaction steps of three-carbon compounds from glycerone-P to pyruvate form a conserved core module, which is found in almost all organisms and which sometimes contains operon structures in bacterial genomes. Gluconeogenesis is a synthesis pathway of glucose from noncarbohydrate precursors. It is essentially a reversal of glycolysis with minor variations of alternative paths.

Glycolysis (Embden-Meyerhof pathway), glucose => pyruvate (module M00001, complete in this genome)
1. alpha-D-Glucose => alpha-D-Glucose 6-phosphate. ATP + alpha-D-Glucose <=> ADP + alpha-D-Glucose 6-phosphate (R01786, EC 2.7.1.2). Catalysed by glucokinase: KBP54_07535. Alternatively: Polyphosphate + alpha-D-Glucose <=> Polyphosphate + alpha-D-Glucose 6-phosphate (R02189, EC 2.7.1.63). Catalysed by polyphosphate glucokinase: KBP54_06565.
2. alpha-D-Glucose 6-phosphate <=> D-Fructose 6-phosphate (R13199, EC 5.3.1.9). Catalysed by glucose-6-phosphate isomerase: pgi (KBP54_03570).
3. D-Fructose 6-phosphate => D-Fructose 1,6-bisphosphate. ATP + D-Fructose 6-phosphate <=> ADP + D-Fructose 1,6-bisphosphate (R00756, EC 2.7.1.11). Catalysed by ATP-dependent phosphofructokinase / diphosphate-dependent phosphofructokinase: KBP54_05095.
4. D-Fructose 1,6-bisphosphate <=> Glycerone phosphate + D-Glyceraldehyde 3-phosphate (R01068, EC 4.1.2.13). Catalysed by fructose-bisphosphate aldolase, class II: fbaA (KBP54_09780).
5. Glycerone phosphate <=> D-Glyceraldehyde 3-phosphate. D-Glyceraldehyde 3-phosphate <=> Glycerone phosphate (R01015, EC 5.3.1.1). Catalysed by triosephosphate isomerase (TIM): tpiA (KBP54_06110).
6. D-Glyceraldehyde 3-phosphate <=> 3-Phospho-D-glyceroyl phosphate. D-Glyceraldehyde 3-phosphate + Orthophosphate + NAD+ <=> 3-Phospho-D-glyceroyl phosphate + NADH + H+ (R01061, EC 1.2.1.12). Catalysed by glyceraldehyde 3-phosphate dehydrogenase (phosphorylating): KBP54_03855, gap (KBP54_06120).
7. 3-Phospho-D-glyceroyl phosphate <=> 3-Phospho-D-glycerate. ATP + 3-Phospho-D-glycerate <=> ADP + 3-Phospho-D-glyceroyl phosphate (R01512, EC 2.7.2.3). Catalysed by phosphoglycerate kinase: KBP54_06115.
8. 3-Phospho-D-glycerate <=> 2-Phospho-D-glycerate. 2-Phospho-D-glycerate <=> 3-Phospho-D-glycerate (R01518, EC 5.4.2.11). Catalysed by 2,3-bisphosphoglycerate-dependent phosphoglycerate mutase: KBP54_01195.
9. 2-Phospho-D-glycerate <=> Phosphoenolpyruvate. 2-Phospho-D-glycerate <=> Phosphoenolpyruvate + H2O (R00658, EC 4.2.1.11). Catalysed by enolase 1/2/3: eno (KBP54_08125).
10. Phosphoenolpyruvate => Pyruvate. ATP + Pyruvate <=> ADP + Phosphoenolpyruvate (R00200, EC 2.7.1.40). Catalysed by pyruvate kinase: pyk (KBP54_07175).

Gluconeogenesis, oxaloacetate => fructose-6P (module M00003, complete in this genome)
1. Oxaloacetate => Phosphoenolpyruvate. GTP + Oxaloacetate <=> GDP + Phosphoenolpyruvate + CO2 (R00431, EC 4.1.1.32). Catalysed by phosphoenolpyruvate carboxykinase (GTP): KBP54_10065. Alternatively: ITP + Oxaloacetate <=> IDP + Phosphoenolpyruvate + CO2 (R00726, EC 4.1.1.32). Catalysed by phosphoenolpyruvate carboxykinase (GTP): KBP54_10065.
2. Phosphoenolpyruvate <=> 2-Phospho-D-glycerate. Reaction R00658 (eno), as in step 9 of module M00001.
3. 2-Phospho-D-glycerate <=> 3-Phospho-D-glycerate. Reaction R01518 (KBP54_01195), as in step 8 of module M00001.
4. 3-Phospho-D-glycerate <=> 3-Phospho-D-glyceroyl phosphate. Reaction R01512 (KBP54_06115), as in step 7 of module M00001.
5. 3-Phospho-D-glyceroyl phosphate <=> D-Glyceraldehyde 3-phosphate. Reaction R01061 (KBP54_03855, gap), as in step 6 of module M00001.
6. D-Glyceraldehyde 3-phosphate <=> Glycerone phosphate. Reaction R01015 (tpiA), as in step 5 of module M00001.
7. Glycerone phosphate + D-Glyceraldehyde 3-phosphate <=> D-Fructose 1,6-bisphosphate. Reaction R01068 (fbaA), as in step 4 of module M00001.
8. D-Fructose 1,6-bisphosphate => D-Fructose 6-phosphate. D-Fructose 1,6-bisphosphate + H2O <=> D-Fructose 6-phosphate + Orthophosphate (R00762, EC 3.1.3.11). Catalysed by fructose-1,6-bisphosphatase II: glpX (KBP54_04085).

Pyruvate oxidation, pyruvate => acetyl-CoA (module M00307, complete in this genome)
1. Pyruvate + Thiamin diphosphate => 2-(alpha-Hydroxyethyl)thiamine diphosphate. Pyruvate + Thiamin diphosphate <=> 2-(alpha-Hydroxyethyl)thiamine diphosphate + CO2 (R00014, EC 1.2.4.1). Catalysed by pyruvate dehydrogenase E1 component: aceE (KBP54_07885).
2. 2-(alpha-Hydroxyethyl)thiamine diphosphate + Enzyme N6-(lipoyl)lysine <=> [Dihydrolipoyllysine-residue acetyltransferase] S-acetyldihydrolipoyllysine + Thiamin diphosphate (R03270, EC 1.2.4.1). Catalysed by pyruvate dehydrogenase E1 component: aceE.
3. [Dihydrolipoyllysine-residue acetyltransferase] S-acetyldihydrolipoyllysine <=> Acetyl-CoA + Enzyme N6-(dihydrolipoyl)lysine. Acetyl-CoA + Enzyme N6-(dihydrolipoyl)lysine <=> CoA + [Dihydrolipoyllysine-residue acetyltransferase] S-acetyldihydrolipoyllysine (R02569, EC 2.3.1.12). Catalysed by pyruvate dehydrogenase E2 component (dihydrolipoyllysine-residue acetyltransferase): sucB (KBP54_07625).
Alternative to steps 1-3: Pyruvate => Acetyl-CoA. Pyruvate + CoA + NAD+ <=> Acetyl-CoA + CO2 + NADH + H+ (R00209, EC 1.2.1.104). Catalysed by pyruvate dehydrogenase E1 component: aceE; dihydrolipoyl dehydrogenase: lpdA (KBP54_01110); pyruvate dehydrogenase E2 component (dihydrolipoyllysine-residue acetyltransferase): sucB.
4. Enzyme N6-(dihydrolipoyl)lysine <=> Enzyme N6-(lipoyl)lysine. Enzyme N6-(dihydrolipoyl)lysine + NAD+ <=> Enzyme N6-(lipoyl)lysine + NADH + H+ (R07618, EC 1.8.1.4). Catalysed by dihydrolipoyl dehydrogenase: lpdA.

Further reactions
beta-D-Glucose => beta-D-Glucose 6-phosphate. ATP + beta-D-Glucose <=> ADP + beta-D-Glucose 6-phosphate (R01600, EC 2.7.1.2). Catalysed by glucokinase: KBP54_07535.
beta-D-Glucose => beta-D-Glucose 6-phosphate. Polyphosphate + beta-D-Glucose <=> Polyphosphate + beta-D-Glucose 6-phosphate (R02187, EC 2.7.1.63). Catalysed by polyphosphate glucokinase: KBP54_06565.
alpha-D-Glucose 6-phosphate <=> beta-D-Glucose 6-phosphate (R02739, EC 5.3.1.9). Catalysed by glucose-6-phosphate isomerase: pgi.
alpha-D-Glucose 6-phosphate <=> beta-D-Fructose 6-phosphate (R02740, EC 5.3.1.9). Catalysed by glucose-6-phosphate isomerase: pgi.
D-Fructose 6-phosphate <=> D-Fructose 1,6-bisphosphate. Diphosphate + D-Fructose 6-phosphate <=> Orthophosphate + D-Fructose 1,6-bisphosphate (R00764, EC 2.7.1.90). Catalysed by ATP-dependent phosphofructokinase / diphosphate-dependent phosphofructokinase: KBP54_05095.
(S)-Lactate <=> Pyruvate. (S)-Lactate + NAD+ <=> Pyruvate + NADH + H+ (R00703, EC 1.1.1.27). Catalysed by L-lactate dehydrogenase: KBP54_04615.
D-Glucose 1-phosphate <=> alpha-D-Glucose 6-phosphate (R00959, EC 5.4.2.2). Catalysed by phosphoglucomutase: pgm (KBP54_08975).

Compounds on the reference map, across all species
Pyruvate; Acetyl-CoA; D-Glucose; Acetate; Oxaloacetate; Thiamin diphosphate; Phosphoenolpyruvate; Acetaldehyde; D-Fructose 6-phosphate; D-Glucose 1-phosphate; Glycerone phosphate; D-Glyceraldehyde 3-phosphate; (S)-Lactate; 3-Phospho-D-glycerate; beta-D-Glucose; 3-Phospho-D-glyceroyl phosphate; alpha-D-Glucose; D-Fructose 1,6-bisphosphate; Ethanol; 2-Phospho-D-glycerate; alpha-D-Glucose 6-phosphate; 2,3-Bisphospho-D-glycerate; beta-D-Glucose 6-phosphate; Salicin; 2-(alpha-Hydroxyethyl)thiamine diphosphate; Arbutin; Arbutin 6-phosphate; Salicin 6-phosphate; Enzyme N6-(lipoyl)lysine; Enzyme N6-(dihydrolipoyl)lysine; [Dihydrolipoyllysine-residue acetyltransferase] S-acetyldihydrolipoyllysine

Modules complete in this genome
Glycolysis, core module involving three-carbon compounds (M00002)
Gluconeogenesis, oxaloacetate => fructose-6P (M00003)
Glycolysis (Embden-Meyerhof pathway), glucose => pyruvate (M00001)
Pyruvate oxidation, pyruvate => acetyl-CoA (M00307)

Related pathways
Citrate cycle (TCA cycle); Pentose phosphate pathway; Starch and sucrose metabolism; Pyruvate metabolism; Propanoate metabolism; Carbon fixation by Calvin cycle
